Path2Models BMID000000142146: Nitrotoluene degradation
Organism: Thiomonas sp. (strain 3As)
3 reactions and 1 gene.
The model assigns no subsystems; reactions are grouped by the KEGG pathway of their KEGG reaction, so a group may be only a fragment of its pathway. Arrows are two-way because the pipeline did not curate directions.

1. R08042 (MNXR17785_i), EC 1.-.-.-
   H2O + 2-hydroxylamino-4,6-dinitrotoluene + 2 NAD(+) <=> 2 H(+) + 2 NADH(2-) + 2,4,6-trinitrotoluene  (intracellular)
   Genes: THI_RS07415 [THI_1626]
   KEGG R08042

2. R08017 (MNXR17762_i), EC 1.-.-.-
   2 H(+) + 2 NADH(2-) + 2,4,6-trinitrotoluene <=> 4-hydroxylamino-2,6-dinitrotoluene + H2O + 2 NAD(+)  (intracellular)
   Genes: THI_RS07415 [THI_1626]
   KEGG R08017

3. R08014 (MNXR8970_i), EC 1.-.-.-, 1.7.1.-
   2 H(+) + 2,4,6-trinitrotoluene + 2 NADPH <=> 4-hydroxylamino-2,6-dinitrotoluene + H2O + 2 NADP(+)  (intracellular)
   Genes: THI_RS07415 [THI_1626]
   KEGG R08014